MapMan bin: RNA biosynthesis (part 1 of 2)
Species: Oropetium thomaeum
Database: MapMan bin assignment (PLAZA 5.0)
Identifier: 15
Child terms with annotated genes: RNA biosynthesis > DNA-dependent RNA polymerase (Pol) complexes (33); RNA biosynthesis > RNA polymerase I-dependent transcription (8); RNA biosynthesis > RNA polymerase II-dependent transcription (160); RNA biosynthesis > RNA polymerase III-dependent transcription (26); RNA biosynthesis > transcriptional regulation (1606); RNA biosynthesis > organelle machinery (71)

RNA biosynthesis > DNA-dependent RNA polymerase (Pol) complexes (33):
Ot_Chr10_g21872, Ot_Chr1_g14162, Ot_Chr1_g14369, Ot_Chr1_g19195, Ot_Chr2_g06212, Ot_Chr2_g06486, Ot_Chr2_g10801, Ot_Chr2_g10981, Ot_Chr2_g14049, Ot_Chr2_g22113, Ot_Chr2_gn32798, Ot_Chr3_g10029, Ot_Chr3_g11789, Ot_Chr3_g18624, Ot_Chr4_g08346, Ot_Chr4_g24557, Ot_Chr4_gn35375, Ot_Chr5_g02983, Ot_Chr5_g03007, Ot_Chr5_g03995, Ot_Chr5_g05142, Ot_Chr6_g01434, Ot_Chr6_g01838, Ot_Chr6_g02085, Ot_Chr6_g11972,
Ot_Chr6_gn36866, Ot_Chr7_g10578, Ot_Chr7_g13248, Ot_Chr7_g16520, Ot_Chr7_gn37719, Ot_Chr9_g23132, Ot_Chr9_gn39530, Ot_Chr9_gn39568

RNA biosynthesis > RNA polymerase I-dependent transcription (8):
Ot_Chr1_gn31413, Ot_Chr2_g16207, Ot_Chr3_gn34118, Ot_Chr4_g00386, Ot_Chr4_g07674, Ot_Chr5_g05377, Ot_Chr6_g20805, Ot_Chr7_gn38007

RNA biosynthesis > RNA polymerase II-dependent transcription (160):
Ot_Chr10_g00952 Ot_Chr10_g17035 Ot_Chr10_g17041 Ot_Chr10_g18102 Ot_Chr10_g18158 Ot_Chr10_g18241 Ot_Chr10_g21787 Ot_Chr10_g24081 Ot_Chr10_g24117 Ot_Chr10_g25544 Ot_Chr10_g25558 Ot_Chr10_g25581 Ot_Chr10_gn30323 Ot_Chr10_gn30325 Ot_Chr10_gn30363 Ot_Chr1_g02859 Ot_Chr1_g04104 Ot_Chr1_g04502 Ot_Chr1_g04580 Ot_Chr1_g04621 Ot_Chr1_g09367 Ot_Chr1_g11124 Ot_Chr1_g11431 Ot_Chr1_g11441 Ot_Chr1_g14271
Ot_Chr1_g18470 Ot_Chr1_g18536 Ot_Chr1_g18870 Ot_Chr1_g20063 Ot_Chr1_g20189 Ot_Chr1_g20921 Ot_Chr1_g21019 Ot_Chr1_g21025 Ot_Chr1_g21618 Ot_Chr1_g26597 Ot_Chr1_g28119 Ot_Chr1_gn30849 Ot_Chr1_gn31315 Ot_Chr1_gn31401 Ot_Chr2_g05471 Ot_Chr2_g05754 Ot_Chr2_g05829 Ot_Chr2_g06038 Ot_Chr2_g06171 Ot_Chr2_g06176 Ot_Chr2_g06404 Ot_Chr2_g06523 Ot_Chr2_g06536 Ot_Chr2_g06555 Ot_Chr2_g07090
Ot_Chr2_g15753 Ot_Chr2_g15772 Ot_Chr2_g15900 Ot_Chr2_g16178 Ot_Chr2_g17132 Ot_Chr2_g17184 Ot_Chr2_g17390 Ot_Chr2_g17508 Ot_Chr2_g17538 Ot_Chr2_g17573 Ot_Chr2_g24260 Ot_Chr2_g24271 Ot_Chr2_g25279 Ot_Chr2_gn32087 Ot_Chr2_gn32498 Ot_Chr2_gn33347 Ot_Chr3_g06872 Ot_Chr3_g07037 Ot_Chr3_g09026 Ot_Chr3_g09691 Ot_Chr3_g10059 Ot_Chr3_g11531 Ot_Chr3_g11596 Ot_Chr3_g11686 Ot_Chr3_g11777
Ot_Chr3_g11864 Ot_Chr3_g12665 Ot_Chr3_g12669 Ot_Chr3_g12773 Ot_Chr3_g12859 Ot_Chr3_g17798 Ot_Chr3_g17994 Ot_Chr3_g18006 Ot_Chr3_g19450 Ot_Chr3_g23953 Ot_Chr3_g27906 Ot_Chr3_gn33897 Ot_Chr3_gn34008 Ot_Chr3_gn34017 Ot_Chr3_gn34268 Ot_Chr3_gn34275 Ot_Chr3_gn34401 Ot_Chr4_g00422 Ot_Chr4_g00713 Ot_Chr4_g01130 Ot_Chr4_g07493 Ot_Chr4_g07583 Ot_Chr4_g07652 Ot_Chr4_g07993 Ot_Chr4_g08256
Ot_Chr4_g08365 Ot_Chr4_g19798 Ot_Chr4_g21295 Ot_Chr4_g25159 Ot_Chr4_g26521 Ot_Chr4_gn35072 Ot_Chr4_gn35222 Ot_Chr4_gn35223 Ot_Chr4_gn35337 Ot_Chr4_gn35524 Ot_Chr5_g02989 Ot_Chr5_g03411 Ot_Chr5_g03416 Ot_Chr5_g05085 Ot_Chr5_g05187 Ot_Chr5_g05204 Ot_Chr5_g05372 Ot_Chr5_g05375 Ot_Chr5_g15258 Ot_Chr5_g15428 Ot_Chr5_g15445 Ot_Chr5_g15511 Ot_Chr5_gn35887 Ot_Chr5_gn36269 Ot_Chr5_gn36331
Ot_Chr5_gn36391 Ot_Chr6_g01871 Ot_Chr6_g01932 Ot_Chr6_g01966 Ot_Chr6_g02104 Ot_Chr6_g08795 Ot_Chr6_g09003 Ot_Chr6_g12071 Ot_Chr6_g12177 Ot_Chr6_g23873 Ot_Chr6_gn36865 Ot_Chr6_gn37228 Ot_Chr7_g10138 Ot_Chr7_g10186 Ot_Chr7_g10308 Ot_Chr7_g10371 Ot_Chr7_g10384 Ot_Chr7_g10522 Ot_Chr7_g16519 Ot_Chr7_g22513 Ot_Chr7_g26879 Ot_Chr7_g28044 Ot_Chr9_g14441 Ot_Chr9_g20316 Ot_Chr9_g23144
Ot_Chr9_g23315 Ot_Chr9_g23316 Ot_Chr9_g23382 Ot_Chr9_g25963 Ot_Chr9_gn39356 Ot_Un113_g07113 Ot_Un118_g25822 Ot_Un119_gn40027 Ot_Un150_gn40249 Ot_Un55_gn41011

RNA biosynthesis > RNA polymerase III-dependent transcription (26):
Ot_Chr1_g09284, Ot_Chr1_g11279, Ot_Chr1_g11424, Ot_Chr1_g14152, Ot_Chr1_g21618, Ot_Chr1_gn30974, Ot_Chr2_g10584, Ot_Chr2_g17502, Ot_Chr2_gn33453, Ot_Chr3_g11601, Ot_Chr3_g13040, Ot_Chr4_g07618, Ot_Chr4_gn35524, Ot_Chr5_g15269, Ot_Chr5_g15375, Ot_Chr6_g08996, Ot_Chr6_g12181, Ot_Chr6_g26154, Ot_Chr6_g26160, Ot_Chr6_gn36717, Ot_Chr6_gn37247, Ot_Chr7_g16496, Ot_Chr9_g13845, Ot_Chr9_g13999, Ot_Un118_g25822,
Ot_Un119_gn40027

RNA biosynthesis > transcriptional regulation (1606):
Ot_Chr1_g11443, Ot_Chr9_gn39333, Ot_Chr3_g27294, Ot_Chr7_g10208, Ot_Chr2_g11005, Ot_Chr1_g09286, Ot_Chr10_g18212, Ot_Chr4_g19695, Ot_Chr1_gn31220, Ot_Chr9_g14451, Ot_Chr3_g07363, Ot_Chr1_g11162, Ot_Chr2_g17203, Ot_Chr2_g06229, Ot_Chr1_g18364, Ot_Chr5_g28427, Ot_Chr7_g23025, Ot_Chr1_g21127, Ot_Chr1_g20049, Ot_Chr6_g12203, Ot_Chr9_gn39859, Ot_Chr2_gn33120, Ot_Chr4_g19666, Ot_Chr4_g07438, Ot_Chr2_g17204,
Ot_Chr5_g04992, Ot_Chr3_g23974, Ot_Chr9_g14593, Ot_Chr10_gn30092, Ot_Un89_g13616, Ot_Chr1_g04440, Ot_Chr5_g03559, Ot_Chr6_gn37081, Ot_Chr4_gn34948, Ot_Chr3_g07368, Ot_Chr4_g07669, Ot_Chr10_g18139, Ot_Chr3_g18025, Ot_Chr4_g07626, Ot_Chr7_g16749, Ot_Chr5_g15333, Ot_Chr6_g26289, Ot_Chr9_g20352, Ot_Chr5_g03839, Ot_Chr5_g03807, Ot_Chr1_g04390, Ot_Chr2_g06049, Ot_Chr2_g05637, Ot_Chr1_g14416, Ot_Chr4_g26686,
Ot_Chr4_gn35217, Ot_Chr6_g08644, Ot_Chr1_g19870, Ot_Chr3_g07343, Ot_Chr9_g23149, Ot_Chr10_g25001, Ot_Chr2_gn32551, Ot_Chr5_g03268, Ot_Chr6_gn36932, Ot_Chr7_gn37770, Ot_Chr2_g16269, Ot_Chr6_gn37141, Ot_Chr4_g08043, Ot_Chr4_gn35326, Ot_Chr2_g06329, Ot_Chr2_g22078, Ot_Chr3_g09929, Ot_Chr4_g00731, Ot_Chr3_g17766, Ot_Chr2_g06291, Ot_Chr5_g03172, Ot_Chr10_g16831, Ot_Chr3_g12903, Ot_Chr3_g22318, Ot_Chr7_g10156,
Ot_Chr4_gn35173, Ot_Chr6_g08823, Ot_Un1_g16409, Ot_Chr2_gn32702, Ot_Chr2_g06184, Ot_Chr5_g04913, Ot_Chr3_g12472, Ot_Chr5_g03336, Ot_Chr5_g05430, Ot_Chr9_g13700, Ot_Chr10_g26005, Ot_Chr3_gn33883, Ot_Un89_gn41140, Ot_Chr4_gn35251, Ot_Chr3_g12993, Ot_Chr3_g11736, Ot_Chr10_g18122, Ot_Chr1_g19361, Ot_Chr7_g16653, Ot_Chr3_g07378, Ot_Chr1_g02902, Ot_Chr3_g09882, Ot_Chr2_g10923, Ot_Chr3_g11566, Ot_Chr2_g05853,
Ot_Chr1_g14334, Ot_Chr2_gn33001, Ot_Chr10_g25568, Ot_Chr2_g06183, Ot_Chr1_g19850, Ot_Chr10_g24050, Ot_Chr9_g13886, Ot_Un118_gn40018, Ot_Chr4_g07965, Ot_Un131_g11009, Ot_Chr3_gn33662, Ot_Chr9_g14597, Ot_Chr3_g17839, Ot_Chr3_g09725, Ot_Chr3_g12883, Ot_Chr2_g06160, Ot_Chr4_g22656, Ot_Chr6_g12247, Ot_Chr3_gn34554, Ot_Chr6_g01711, Ot_Chr5_g03362, Ot_Chr9_g02464, Ot_Chr2_g22131, Ot_Chr5_g03677, Ot_Chr3_g13099,
Ot_Chr3_g18655, Ot_Chr4_g22589, Ot_Chr3_g17762, Ot_Chr2_g15783, Ot_Chr6_g23835, Ot_Chr7_gn37760, Ot_Chr1_g27625, Ot_Chr6_g12305, Ot_Chr1_g02507, Ot_Chr1_gn30893, Ot_Chr7_g09534, Ot_Chr6_gn36970, Ot_Chr3_g11718, Ot_Chr2_g06082, Ot_Chr1_g04684, Ot_Chr2_g06569, Ot_Chr4_g01257, Ot_Chr10_g18173, Ot_Chr4_g22641, Ot_Chr9_gn39443, Ot_Chr1_g04677, Ot_Chr3_g07222, Ot_Chr6_g12332, Ot_Chr2_g17460, Ot_Chr3_g12556,
Ot_Chr3_g18795, Ot_Chr3_g07228, Ot_Chr5_g05058, Ot_Chr5_g03545, Ot_Un91_g02126, Ot_Chr1_g21707, Ot_Chr1_g04693, Ot_Chr6_g01431, Ot_Chr2_g17417, Ot_Chr5_g03246, Ot_Chr1_g20118, Ot_Chr3_g13025, Ot_Chr7_g10425, Ot_Chr2_g22096, Ot_Chr1_g18494, Ot_Chr5_g05054, Ot_Chr6_g12157, Ot_Chr2_gn32979, Ot_Chr7_g09503, Ot_Chr4_g00686, Ot_Chr1_g20007, Ot_Chr7_g16719, Ot_Chr3_g12823, Ot_Chr4_g01197, Ot_Chr8_gn39225,
Ot_Chr5_g03052, Ot_Chr2_g17116, Ot_Chr5_g05284, Ot_Chr9_g13767, Ot_Chr5_g03892, Ot_Chr7_g22477, Ot_Chr4_g07596, Ot_Chr4_g26514, Ot_Chr4_g07444, Ot_Chr3_g09064, Ot_Chr3_g11665, Ot_Chr4_g01129, Ot_Chr1_g18403, Ot_Chr9_g14801, Ot_Chr5_g03850, Ot_Chr5_g05438, Ot_Chr2_g15648, Ot_Chr9_g02255, Ot_Chr1_g02498, Ot_Chr4_g21347, Ot_Chr4_g01132, Ot_Chr3_g09812, Ot_Chr10_g18185, Ot_Un91_g02131, Ot_Un196_g12753,
Ot_Chr1_g02778, Ot_Chr5_g28215, Ot_Chr6_g08611, Ot_Chr7_g10168, Ot_Chr9_g13877, Ot_Chr9_g23172, Ot_Chr6_g20823, Ot_Chr3_g12486, Ot_Chr2_g05727, Ot_Chr5_g05110, Ot_Chr2_gn32957, Ot_Chr1_gn31172, Ot_Chr2_gn32790, Ot_Chr10_g18171, Ot_Chr5_gn36158, Ot_Chr3_gn34483, Ot_Chr4_g08116, Ot_Chr1_g02899, Ot_Chr6_g01981, Ot_Chr3_g07175, Ot_Chr1_g21620, Ot_Chr3_g17814, Ot_Chr3_g19503, Ot_Chr3_g07223, Ot_Chr9_g23219,
Ot_Chr4_g01084, Ot_Chr6_g01786, Ot_Chr1_g18927, Ot_Chr3_g07278, Ot_Chr5_g03488, Ot_Chr6_g01528, Ot_Chr7_g10225, Ot_Chr5_g03740, Ot_Chr9_gn39403, Ot_Chr6_g08691, Ot_Chr9_g02230, Ot_Un137_g04043, Ot_Chr2_g15580, Ot_Chr9_g25512, Ot_Chr1_g11379, Ot_Chr2_g15765, Ot_Chr1_gn30976, Ot_Chr3_g18674, Ot_Chr1_g14303, Ot_Chr7_gn37662, Ot_Chr1_g14157, Ot_Chr1_g20110, Ot_Chr2_g10838, Ot_Chr5_g03145, Ot_Chr2_gn32879,
Ot_Chr1_g20971, Ot_Chr3_g17955, Ot_Chr4_g07413, Ot_Chr1_g21158, Ot_Chr9_g14510, Ot_Chr4_g25145, Ot_Chr2_gn33000, Ot_Chr2_gn33161, Ot_Chr2_g05510, Ot_Chr1_g02841, Ot_Chr10_g16860, Ot_Chr9_g13811, Ot_Chr5_g03351, Ot_Chr3_g23977, Ot_Chr3_g07154, Ot_Chr2_g05692, Ot_Chr5_gn36535, Ot_Chr1_g25839, Ot_Chr9_gn39807, Ot_Chr3_g12864, Ot_Chr1_g02893, Ot_Chr3_g07281, Ot_Chr2_g24221, Ot_Chr4_g08060, Ot_Chr3_g13038,
Ot_Chr6_g12337, Ot_Chr3_g12834, Ot_Chr6_g28312, Ot_Chr5_g03033, Ot_Chr5_g03868, Ot_Chr7_gn38002, Ot_Chr5_g03373, Ot_Chr3_g07319, Ot_Chr1_g19848, Ot_Chr2_g17235, Ot_Chr1_g04190, Ot_Chr2_g06693, Ot_Chr1_g22071, Ot_Chr9_g14046, Ot_Chr4_g01188, Ot_Chr1_g14327, Ot_Chr2_g15725, Ot_Chr4_g08481, Ot_Chr7_g10196, Ot_Chr6_g01951, Ot_Un145_gn40223, Ot_Chr9_g20330, Ot_Chr3_g12537, Ot_Chr6_g01991, Ot_Chr5_gn36021,
Ot_Chr6_g08920, Ot_Chr4_gn35426, Ot_Chr3_g18840, Ot_Chr4_g00137, Ot_Chr3_gn33928, Ot_Chr7_g16555, Ot_Chr1_g19168, Ot_Chr9_g02228, Ot_Chr4_g00787, Ot_Chr4_g25161, Ot_Chr7_g22486, Ot_Chr4_g07857, Ot_Chr5_gn35978, Ot_Chr1_g11218, Ot_Chr3_g18706, Ot_Chr7_g13384, Ot_Chr7_g22455, Ot_Chr10_gn30342, Ot_Chr1_g02502, Ot_Chr1_g24671, Ot_Chr6_g22749, Ot_Chr4_g01179, Ot_Chr4_g08482, Ot_Chr4_g00966, Ot_Chr2_g16034,
Ot_Chr2_g05814, Ot_Chr3_g18649, Ot_Chr3_g18826, Ot_Chr2_g06713, Ot_Chr3_g13118, Ot_Chr4_g23625, Ot_Chr6_g25682, Ot_Chr6_g02038, Ot_Chr2_g11021, Ot_Chr6_g08972, Ot_Chr1_g18450, Ot_Chr5_g15330, Ot_Chr10_g18141, Ot_Chr4_g08214, Ot_Chr10_g26569, Ot_Chr2_g10727, Ot_Chr4_g21393, Ot_Chr7_g16526, Ot_Chr5_g03550, Ot_Chr6_g01549, Ot_Chr3_g07314, Ot_Chr5_gn36577, Ot_Chr5_gn36528, Ot_Chr2_gn32043, Ot_Chr3_g17899,
Ot_Chr9_gn39549, Ot_Chr1_g04202, Ot_Un170_g14613, Ot_Chr2_g16186, Ot_Chr7_g26429, Ot_Chr6_g01570, Ot_Chr4_g07708, Ot_Chr1_g02803, Ot_Chr6_g08647, Ot_Chr1_g20935, Ot_Chr9_g23355, Ot_Chr3_g17969, Ot_Chr2_g15932, Ot_Chr3_g09887, Ot_Chr4_gn35187, Ot_Chr2_g15649, Ot_Chr3_g06889, Ot_Chr4_g21402, Ot_Chr3_g19530, Ot_Chr2_g06733, Ot_Chr4_g07509, Ot_Chr4_g00088, Ot_Chr2_g15961, Ot_Chr9_g14549, Ot_Chr1_g21222,
Ot_Chr1_g18312, Ot_Chr1_g19173, Ot_Chr2_g05910, Ot_Chr4_g08389, Ot_Chr5_g04963, Ot_Chr2_g24241, Ot_Chr5_g03741, Ot_Chr9_g14437, Ot_Chr9_g02160, Ot_Chr9_g20246, Ot_Chr4_gn35540, Ot_Chr6_g20851, Ot_Chr2_g06409, Ot_Chr2_g15897, Ot_Chr6_gn37278, Ot_Chr1_g21169, Ot_Chr1_gn31429, Ot_Chr3_g22941, Ot_Chr4_g08394, Ot_Chr5_g03836, Ot_Chr4_g00325, Ot_Chr9_g13809, Ot_Chr4_g08478, Ot_Un79_gn41115, Ot_Chr2_g06042,
Ot_Chr10_gn30250, Ot_Chr3_g19432, Ot_Chr3_g11618, Ot_Un91_g28277, Ot_Chr9_g23154, Ot_Chr1_g27750, Ot_Chr4_g19656, Ot_Chr7_g16703, Ot_Chr1_g25696, Ot_Chr5_g03605, Ot_Chr4_gn35582, Ot_Chr10_g16988, Ot_Chr9_gn39533, Ot_Chr2_g17187, Ot_Chr9_g25971, Ot_Chr2_g10662, Ot_Chr1_g19182, Ot_Chr1_g04194, Ot_Chr4_g08228, Ot_Chr3_g09938, Ot_Chr1_g09450, Ot_Chr6_g01978, Ot_Chr1_g21264, Ot_Chr3_g07174, Ot_Chr9_g20378,
Ot_Chr6_g08654, Ot_Chr1_g04506, Ot_Chr10_g26020, Ot_Chr7_g10181, Ot_Chr4_g01172, Ot_Chr6_g24347, Ot_Chr7_gn38360, Ot_Chr3_g17890, Ot_Chr1_g02638, Ot_Chr1_g24912, Ot_Chr1_g20054, Ot_Chr6_g01734, Ot_Chr9_g20445, Ot_Chr10_g16880, Ot_Chr4_gn35170, Ot_Chr6_g12284, Ot_Chr10_g17088, Ot_Chr1_g21689, Ot_Chr1_gn31004, Ot_Chr7_g13582, Ot_Chr2_g06021, Ot_Chr3_g11797, Ot_Chr2_g06041, Ot_Chr2_g05911, Ot_Chr3_gn33943,
Ot_Chr4_g07460, Ot_Chr3_g06913, Ot_Chr2_g05643, Ot_Chr7_gn37826, Ot_Chr1_g19302, Ot_Chr5_g03910, Ot_Chr1_g14343, Ot_Chr4_g00593, Ot_Chr1_g02810, Ot_Chr2_g17251, Ot_Chr1_g19955, Ot_Chr1_gn30520, Ot_Chr2_g06801, Ot_Chr3_g07257, Ot_Un76_gn41101, Ot_Chr5_g15466, Ot_Chr2_g17174, Ot_Chr9_g02250, Ot_Chr6_g01533, Ot_Chr6_gn37078, Ot_Chr9_gn39679, Ot_Chr9_g23150, Ot_Chr10_g18233, Ot_Chr2_g05625, Ot_Chr2_gn32750,
Ot_Chr3_g07192, Ot_Chr2_g05550, Ot_Chr4_gn34927, Ot_Chr1_gn31657, Ot_Chr3_g07000, Ot_Chr3_g09708, Ot_Chr6_g08736, Ot_Un106_gn39981, Ot_Chr9_g20431, Ot_Chr4_gn35439, Ot_Chr2_g16300, Ot_Chr2_g10819, Ot_Chr9_g23175, Ot_Chr4_g00251, Ot_Chr7_gn38157, Ot_Chr1_g04613, Ot_Chr6_g11992, Ot_Chr10_g18115, Ot_Chr1_gn30963, Ot_Chr2_g15984, Ot_Chr2_g15758, Ot_Chr1_g21173, Ot_Chr1_g18346, Ot_Chr3_g12884, Ot_Chr2_g10659,
Ot_Chr7_g13293, Ot_Chr7_g10176, Ot_Chr1_g02755, Ot_Un19_g07350, Ot_Chr5_g03203, Ot_Chr3_g12929, Ot_Chr2_g16131, Ot_Chr9_g25981, Ot_Chr7_g10169, Ot_Chr5_g03337, Ot_Chr3_g09956, Ot_Chr3_g12827, Ot_Chr6_g12067, Ot_Chr2_g17443, Ot_Chr3_g17740, Ot_Chr3_g07081, Ot_Chr4_g01099, Ot_Chr6_g08749, Ot_Chr2_g06618, Ot_Chr1_g02634, Ot_Chr1_g19306, Ot_Chr10_gn30086, Ot_Chr6_g12234, Ot_Chr4_g00244, Ot_Chr3_g17753,
Ot_Chr1_g20065, Ot_Chr9_g13916, Ot_Un135_g26345, Ot_Chr6_gn36922, Ot_Chr7_g16815, Ot_Chr3_g07280, Ot_Chr1_g18340, Ot_Chr2_g15632, Ot_Chr4_g01250, Ot_Chr9_g20289, Ot_Chr3_gn34737, Ot_Un1_g16446, Ot_Chr9_g23171, Ot_Chr5_gn36294, Ot_Chr4_gn35837, Ot_Chr3_g22978, Ot_Chr3_g12630, Ot_Chr4_g24593, Ot_Chr4_g07465, Ot_Chr3_g09970, Ot_Chr3_g07011, Ot_Chr5_g03191, Ot_Chr6_g22684, Ot_Chr5_g05407, Ot_Chr4_g23580,
Ot_Chr4_g19684, Ot_Chr1_g02724, Ot_Chr9_g20341, Ot_Chr7_g16667, Ot_Chr7_g22428, Ot_Chr4_g08196, Ot_Chr4_g00556, Ot_Chr2_g16044, Ot_Chr10_g24156, Ot_Chr2_g05690, Ot_Chr5_g05437, Ot_Chr5_g15471, Ot_Chr4_g22554, Ot_Chr4_gn35277, Ot_Chr3_g07180, Ot_Chr4_g26758, Ot_Chr4_g19790, Ot_Chr2_g06069, Ot_Chr3_gn34677, Ot_Chr1_g09207, Ot_Chr1_g14284, Ot_Chr7_g10166, Ot_Chr1_g19150, Ot_Chr2_g06648, Ot_Chr1_gn31554,
Ot_Chr3_g28376, Ot_Chr2_g05686, Ot_Chr1_g19136, Ot_Chr1_gn31404, Ot_Chr3_g17964, Ot_Chr5_g03314, Ot_Chr4_g08220, Ot_Chr3_g25777, Ot_Chr3_g09805, Ot_Chr2_g05733, Ot_Chr6_g22755, Ot_Chr4_g24546, Ot_Chr1_g09227, Ot_Chr6_g26169, Ot_Chr7_g26422, Ot_Chr4_gn35378, Ot_Chr2_g06469, Ot_Chr6_g20804, Ot_Chr5_gn36561, Ot_Chr1_gn31972, Ot_Chr7_g13559, Ot_Chr3_g12901, Ot_Chr2_gn32794, Ot_Chr2_g17429, Ot_Chr3_g13032,
Ot_Chr4_g00358, Ot_Chr1_gn31003, Ot_Chr2_g25274, Ot_Chr2_g22102, Ot_Chr1_g02870, Ot_Chr4_g00272, Ot_Chr3_g12509, Ot_Chr9_g23360, Ot_Chr6_g01917, Ot_Chr5_g15385, Ot_Chr4_g00238, Ot_Chr6_gn36870, Ot_Chr1_g04499, Ot_Chr3_g11839, Ot_Chr7_gn37743, Ot_Chr1_g18481, Ot_Chr1_g02475, Ot_Chr4_gn35672, Ot_Chr7_g26960, Ot_Chr4_g08207, Ot_Chr4_gn35443, Ot_Chr2_g05505, Ot_Chr5_g15425, Ot_Chr3_g12581, Ot_Chr3_g09933,
Ot_Chr1_g18398, Ot_Chr2_g06436, Ot_Chr3_g17790, Ot_Chr1_g19945, Ot_Chr10_gn30244, Ot_Chr2_g15661, Ot_Chr2_gn33151, Ot_Chr1_gn31527, Ot_Chr5_g03327, Ot_Chr6_g02073, Ot_Chr6_g01584, Ot_Chr1_g19172, Ot_Chr5_g05386, Ot_Chr4_gn35208, Ot_Chr7_gn38310, Ot_Chr5_g03274, Ot_Chr1_g09268, Ot_Chr5_gn36237, Ot_Chr10_g18232, Ot_Chr3_g25459, Ot_Chr2_g05646, Ot_Chr4_g19651, Ot_Chr3_g11651, Ot_Chr1_g04275, Ot_Chr1_g18385,
Ot_Chr1_g04570, Ot_Chr4_g00651, Ot_Chr2_g05962, Ot_Chr7_g22523, Ot_Chr3_g09640, Ot_Chr1_g14143, Ot_Chr2_g15589, Ot_Chr3_g25411, Ot_Chr9_g14460, Ot_Chr1_g02894, Ot_Chr2_g17436, Ot_Chr7_g26966, Ot_Chr4_g23622, Ot_Chr5_g04889, Ot_Chr9_g02233, Ot_Chr2_g05516, Ot_Chr6_g01455, Ot_Chr3_g18708, Ot_Chr2_gn33147, Ot_Chr3_g12932, Ot_Chr7_g10281, Ot_Chr3_g07082, Ot_Chr3_g12415, Ot_Chr7_g09483, Ot_Chr6_g01965,
Ot_Chr4_g01019, Ot_Chr3_g09818, Ot_Chr3_gn34438, Ot_Chr2_g17363, Ot_Chr3_g11698, Ot_Chr6_g26288, Ot_Chr3_g06862, Ot_Chr6_g08796, Ot_Chr1_g18410, Ot_Chr5_g03632, Ot_Chr2_g06083, Ot_Chr7_g04766, Ot_Un131_gn40079, Ot_Chr2_g10668, Ot_Chr7_g26444, Ot_Chr1_g18326, Ot_Chr1_g02881, Ot_Chr4_g27669, Ot_Chr4_g00282, Ot_Chr3_gn34291, Ot_Chr9_g02393, Ot_Chr2_gn32577, Ot_Chr5_gn36536, Ot_Chr4_g07872, Ot_Chr4_g00222,
Ot_Chr2_g16100, Ot_Chr1_g02678, Ot_Chr4_gn35406, Ot_Chr1_gn31365, Ot_Chr5_g03379, Ot_Chr9_g14040, Ot_Chr6_g01714, Ot_Chr9_g02287, Ot_Chr3_g09827, Ot_Chr5_g03960, Ot_Chr3_g12589, Ot_Chr2_g10848, Ot_Chr7_g10199, Ot_Chr4_g08024, Ot_Chr3_g19557, Ot_Chr3_g22321, Ot_Chr5_g26792, Ot_Chr5_gn36276, Ot_Chr10_g17058, Ot_Chr3_g17733, Ot_Chr2_g05530, Ot_Chr2_g05681, Ot_Chr9_g13681, Ot_Chr3_g11785, Ot_Chr10_g18132
